MapMan bin: Protein biosynthesis > translation initiation > Pre-Initiation Complex (PIC) module > eIF2 Met-tRNA binding factor activity > eIF2-GDP recycling complex (eIF2B)
Species: Ananas comosus
Database: MapMan bin assignment (PLAZA 5.0)
Identifier: 17.4.1.2.3
Parent bin: Protein biosynthesis > translation initiation > Pre-Initiation Complex (PIC) module > eIF2 Met-tRNA binding factor activity
Child terms with annotated genes: Protein biosynthesis > translation initiation > Pre-Initiation Complex (PIC) module > eIF2 Met-tRNA binding factor activity > eIF2-GDP recycling complex (eIF2B) > component eIF2B-alpha (1); Protein biosynthesis > translation initiation > Pre-Initiation Complex (PIC) module > eIF2 Met-tRNA binding factor activity > eIF2-GDP recycling complex (eIF2B) > component eIF2B-beta (1); Protein biosynthesis > translation initiation > Pre-Initiation Complex (PIC) module > eIF2 Met-tRNA binding factor activity > eIF2-GDP recycling complex (eIF2B) > component eIF2B-gamma (1); Protein biosynthesis > translation initiation > Pre-Initiation Complex (PIC) module > eIF2 Met-tRNA binding factor activity > eIF2-GDP recycling complex (eIF2B) > component eIF2B-delta (1); Protein biosynthesis > translation initiation > Pre-Initiation Complex (PIC) module > eIF2 Met-tRNA binding factor activity > eIF2-GDP recycling complex (eIF2B) > component eIF2B-epsilon (1)

Protein biosynthesis > translation initiation > Pre-Initiation Complex (PIC) module > eIF2 Met-tRNA binding factor activity > eIF2-GDP recycling complex (eIF2B) > component eIF2B-alpha (1):
Aco009515

Protein biosynthesis > translation initiation > Pre-Initiation Complex (PIC) module > eIF2 Met-tRNA binding factor activity > eIF2-GDP recycling complex (eIF2B) > component eIF2B-beta (1):
- Aco003982

Protein biosynthesis > translation initiation > Pre-Initiation Complex (PIC) module > eIF2 Met-tRNA binding factor activity > eIF2-GDP recycling complex (eIF2B) > component eIF2B-gamma (1):
Aco004445

Protein biosynthesis > translation initiation > Pre-Initiation Complex (PIC) module > eIF2 Met-tRNA binding factor activity > eIF2-GDP recycling complex (eIF2B) > component eIF2B-delta (1):
- Aco027115

Protein biosynthesis > translation initiation > Pre-Initiation Complex (PIC) module > eIF2 Met-tRNA binding factor activity > eIF2-GDP recycling complex (eIF2B) > component eIF2B-epsilon (1):
- Aco006968
